Response to salinity

Organism: Sorghum bicolor
Source: Plant Reactome R-SBI-9638808

Inferred computationally, by protein orthology, from the curated rice pathway; names of forms and residue numbers follow that pathway's proteins.

Parent pathway: Responses to stimuli: abiotic stimuli and stresses
Child pathways:
- Abscisic acid (ABA) mediated signaling
- TF network involved in salinity response

Participating genes (sub-pathways included) (39): CBF6, LOC110430547, LOC110431248, LOC110433924, LOC110434014, LOC110435568, LOC8054565, LOC8054869, LOC8055639, LOC8057369, LOC8057477, LOC8057613, LOC8058897, LOC8060015, LOC8060443, LOC8061070, LOC8062352, LOC8062515, LOC8064184, LOC8065319, LOC8067141, LOC8069711, LOC8070554, LOC8072077, LOC8073383, LOC8073540, LOC8074138, LOC8074950, LOC8075101, LOC8076020, LOC8076973, LOC8077115, LOC8083036, LOC8083682, LOC8083974, LOC8084948, LOC8085446, LOC8085586, SORBI_3002G260300